Prephenate biosynthesis in Kwoniella heveanensis BCC8398

Class: Metabolic intermediate biosynthesis. Proteins placed by automatic annotation (unreviewed entries).

Sub-pathway: prephenate from chorismate
Step 1 of 1: chorismate mutase (EC 5.4.99.5). Genes: I316_02510 (A0A1B9GYH7)
  chorismate = prephenate [RHEA:13897]
